Metabolic network rhea_EMENI of Emericella nidulans (strain FGSC A4 / ATCC 38163 / CBS 112.46 / NRRL 194 / M139) (Aspergillus nidulans): one group of reactions.

- inorganic diphosphatase: diphosphate + H2O <=> H(+) + 2 phosphate [generic compartment 1]. Genes: ipp1
- nucleotide diphosphatase: diphosphate + dIMP + H(+) <=> dITP + H2O [generic compartment 1]. Genes: AN8861
- RNA helicase: ADP + H(+) + phosphate <=> ATP + H2O [generic compartment 1]. Genes: AN6542 or AN0583 or AN5931 or AN7424 or dbp4 or dbp5 or dbp7 or dbp8 or dbp9 or AN10557 or AN8016 or has1 or AN6010 or tif1 or ino80 or AN7753 or AN4552 or mak5 or mrh4 or AN6895 or prp28 or AN1266 or rok1 or rrp3 or rvb1 or rvb2 or spb4 or AN8722 or swr1
- nucleotide diphosphatase: diphosphate + a ribonucleoside 5'-phosphate <=> a ribonucleoside 5'-triphosphate + H2O [generic compartment 1]. Genes: AN8861
- nucleotide diphosphatase: diphosphate + a 2'-deoxyribonucleoside 5'-phosphate <=> a 2'-deoxyribonucleoside 5'-triphosphate + H2O [generic compartment 1]. Genes: AN8861
- GDP + H(+) + phosphate <=> GTP + H2O [generic compartment 1]. Genes: AN10315 or rasA or sar1 or AN0316 or AN7570
- nucleotide diphosphatase: XTP + H2O <=> XMP + diphosphate + H(+) [generic compartment 1]. Genes: AN8861
- nucleotide diphosphatase: IMP + diphosphate + H(+) <=> ITP + H2O [generic compartment 1]. Genes: AN8861

Group: Hydrolases: acting on acid anhydrides (EC 3.6)
